One subsystem of EMBL GEMs Isosphaera pallida ATCC 43644, a genome-scale metabolic model of Isosphaera pallida ATCC 43644: 4 reactions and 4 genes.
The model file names no subsystems; reactions are grouped by the subsystem or pathway that their identifiers have in BiGG, VMH, KEGG or MetaCyc, so a group may be only a fragment of its pathway.

1. Quinon:iron(III) oxidoreductase
   2 Fe3+ [extracellular space] + Ubiquinol [cytosol] → 2 Fe2+ [extracellular space] + 2 H+ [extracellular space] + Ubiquinone [cytosol]

2. Flavodoxin : nadp reductase
   2 Flavodoxin reduced + H+ + Nicotinamide adenine dinucleotide - reduced + 2 Nicotinamide adenine dinucleotide phosphate ⇌ 2 Flavodoxin semi oxidized + Nicotinamide adenine dinucleotide + 2 Nicotinamide adenine dinucleotide phosphate - reduced  (cytosol)

3. NADH dehydrogenase
   3 H+ [cytosol] + Nicotinamide adenine dinucleotide - reduced [cytosol] + Ubiquinone [cytosol] → Nicotinamide adenine dinucleotide [cytosol] + 2 H+ [extracellular space] + Ubiquinol [cytosol]
   Genes: WP_013565528.1 or WP_013566010.1 or WP_013566492.1

4. Succinate dehydrogenase cytochrome b
   Flavin adenine dinucleotide reduced + Ubiquinone → Flavin adenine dinucleotide oxidized + Ubiquinol  (cytosol)
   Genes: WP_013564611.1

Genes: WP_013565528.1, WP_013566010.1, WP_013566492.1, WP_013564611.1

Subsystem: Energy Metabolism